MapMan bin: RNA processing > ribonuclease activities > RNA-dependent RNase P complex > component RPP30/POP2
Species: Oryza alta
Database: MapMan bin assignment (PLAZA 5.0)
Identifier: 16.6.3.2
Parent bin: RNA processing > ribonuclease activities > RNA-dependent RNase P complex

Genes assigned to this bin (3):
- GWHGAZTO065261
- GWHGAZTO062285
- GWHGAZTO010037
